Type II secretion/Type IV pili in Pelistega ratti NLN63

Genome GCF_009833965.1 (Betaproteobacteria); 1 of 27 orthologous groups present.

- GspO, Type II secretion system/type IV prepilin peptidase GspO/PulO/PilD (COG1989): F9B76_RS07860 (WP_159991620.1, 231 aa)
Not found in this genome: EpsS (COG6003), FimT (COG4970), GspC (COG3031), GspD (COG1450), GspE (COG2804), GspF (COG1459), GspL (COG4972), GspM (COG3166), GspN (COG6001), GspO (COG2165), GspS (COG6002), ComE (COG4796), PulJ (COG4795), PilO (COG3167), FimV (COG3170), PilA (COG4969), PilE (COG4968), PilF (COG3063), PilJ (COG6004), PilT (COG2805), PilV (COG4967), PilW (COG4966), PilX (COG4726), PilY1 (COG3419), PilX2 (COG6006), PilY2 (COG6005)
